Tricarboxylic acid cycle in Candidatus Mesenet longicola

Class: Carbohydrate metabolism. Proteins placed by automatic annotation (unreviewed entries).

Sub-pathway: isocitrate from oxaloacetate
Step 1 of 2: citrate synthase (unknown stereospecificity) (EC 2.3.3.16); citrate (Si)-synthase (EC 2.3.3.1). Genes: gltA (sL5_04280, A0A8J3MP12)
  oxaloacetate + acetyl-CoA + H2O = citrate + CoA + H(+) [RHEA:16845]
Step 2 of 2: aconitate hydratase (EC 4.2.1.3); 2-methylisocitrate dehydratase (EC 4.2.1.99). Genes: acnA (sL5_01790, A0A8J3HVR9)
  citrate = D-threo-isocitrate [RHEA:10336]
  (2S,3R)-3-hydroxybutane-1,2,3-tricarboxylate = 2-methyl-cis-aconitate + H2O [RHEA:17941]

Sub-pathway: succinate from succinyl-CoA (ligase route)
Step 1 of 1: succinate--CoA ligase (ADP-forming) (EC 6.2.1.5); succinate--CoA ligase (GDP-forming) (EC 6.2.1.4). Genes: sucD (sL5_06500, A0A8J3MMY9)
  succinate + ATP + CoA = succinyl-CoA + ADP + phosphate [RHEA:17661]
  GTP + succinate + CoA = succinyl-CoA + GDP + phosphate [RHEA:22120]
Step 1 of 1: succinate--CoA ligase (ADP-forming) (EC 6.2.1.5); succinate--CoA ligase (GDP-forming) (EC 6.2.1.4); malate--CoA ligase (EC 6.2.1.9). Genes: sucC (sL5_06490, A0A8J3HY21)
  succinate + ATP + CoA = succinyl-CoA + ADP + phosphate [RHEA:17661]
  GTP + succinate + CoA = succinyl-CoA + GDP + phosphate [RHEA:22120]
  (S)-malate + ATP + CoA = (S)-malyl-CoA + ADP + phosphate [RHEA:26193]

Sub-pathway: fumarate from succinate (eukaryal route)
Step 1 of 1: succinate dehydrogenase (EC 1.3.5.1). Genes: sdhB (sL5_04930, A0A8J3HV67), sdhA (sL5_10710, A0A8J3MPI4)
  a quinone + succinate = fumarate + a quinol [RHEA:40523]

Sub-pathway: (S)-malate from fumarate
Step 1 of 1: fumarate hydratase (EC 4.2.1.2). Genes: fumC (sL5_00400, A0A8J3HTQ1)
  (S)-malate = fumarate + H2O [RHEA:12460]
